A KEGG organism pathway
Organism: Cellulomonas chengniuliangii (Prokaryotes > Bacteria > Actinomycetota > Cellulomonas)
The steps and any description are KEGG's general ones. This genome's genes are matched to them by orthology.

Reactions
* 1-Acyl-sn-glycerol 3-phosphate => Phosphatidate. Phosphatidate + CoA <=> 1-Acyl-sn-glycerol 3-phosphate + Acyl-CoA (R02241, EC 2.3.1.51). Catalysed by 1-acyl-sn-glycerol-3-phosphate acyltransferase: NP064_07245, NP064_08865.
* 1,2-Diacyl-sn-glycerol => Triacylglycerol. Triacylglycerol + CoA <=> 1,2-Diacyl-sn-glycerol + Acyl-CoA (R02251, EC 2.3.1.20). Catalysed by wax synthase / diacylglycerol O-acyltransferase: NP064_01925.
* UDP-glucose => UDP-6-sulfoquinovose. UDP-glucose + Sulfite <=> UDP-6-sulfoquinovose + H2O (R05775, EC 3.13.1.1). Catalysed by UDP-sulfoquinovose synthase: NP064_11395.
* sn-Glycerol 3-phosphate => Glycerol. sn-Glycerol 3-phosphate + H2O <=> Glycerol + Orthophosphate (R00841, EC 3.1.3.21). Catalysed by glycerol-1-phosphatase: NP064_09505.
* Glycerol => sn-Glycerol 3-phosphate. ATP + Glycerol <=> ADP + sn-Glycerol 3-phosphate (R00847, EC 2.7.1.30). Catalysed by glycerol kinase: glpK (NP064_02295).
* 1,2-Diacyl-sn-glycerol => Phosphatidate. ATP + 1,2-Diacyl-sn-glycerol <=> ADP + Phosphatidate (R02240, EC 2.7.1.107). Catalysed by diacylglycerol kinase (ATP): NP064_08160.
* Digalactosyl-diacylglycerol => 1,2-Diacyl-3-beta-D-galactosyl-sn-glycerol. Digalactosyl-diacylglycerol + H2O <=> 1,2-Diacyl-3-beta-D-galactosyl-sn-glycerol + D-Galactose (R04470, EC 3.2.1.22). Catalysed by alpha-galactosidase: NP064_05085, NP064_11345.
* Glycerol <=> Glycerone. Glycerol + NAD+ <=> Glycerone + NADH + H+ (R01034, EC 1.1.1.6). Catalysed by glycerol dehydrogenase: NP064_02395.
* Glycerone => Glycerone phosphate. Phosphoenolpyruvate + Glycerone <=> Pyruvate + Glycerone phosphate (R01012, EC 2.7.1.121). Catalysed by phosphoenolpyruvate---glycerone phosphotransferase subunit DhaK: dhaK (NP064_10475), dhaK (NP064_12830); phosphoenolpyruvate---glycerone phosphotransferase subunit DhaL: dhaL (NP064_10470), dhaL (NP064_12825); phosphoenolpyruvate---glycerone phosphotransferase subunit DhaM: dhaM (NP064_10465).
* D-Glycerate => 2-Phospho-D-glycerate. D-Glycerate + ATP <=> 2-Phospho-D-glycerate + ADP (R08572, EC 2.7.1.165). Catalysed by glycerate 2-kinase: NP064_09065.

Name of this pathway: Glycerolipid metabolism - Cellulomonas chengniuliangii
KEGG pathway cche00561
Class: Metabolism > Lipid metabolism
